UDP-D-glucuronate biosynthesis (from myo-inositol)

Organism: Ostreococcus lucimarinus
Source: Plant Reactome R-OLU-1119431

Inferred computationally, by protein orthology, from the curated rice pathway; names of forms and residue numbers follow that pathway's proteins.

Parent pathway: Carbohydrate metabolism

Steps in order:

Step 1: Glucuronokinase
Inputs: GlcA + ATP
Outputs: alpha-D-glucuronate 1-phosphate + ADP
Takes place in: cytosol
Catalyst: OSTLU_40817, glucuronokinase activity (EC 2.7.1.43)
Where:
  GlcA = D-glucuronate
  alpha-D-glucuronate 1-phosphate = D-glucuronate 1-phosphate
Followed by: step 2

Step 2: Glucuronate-1-phosphate uridylyltransferase
Inputs: alpha-D-glucuronate 1-phosphate + UTP
Outputs: UDP-GlcA + PPi
Takes place in: cytosol
Catalyst: Homologues of Glucuronate-1-phosphate uridylyltransferase (LOC_Os06g48760), glucuronate-1-phosphate uridylyltransferase activity (EC 2.7.7.44)
Where:
  UDP-GlcA = UDP-alpha-D-glucuronate(3-)
  Homologues of Glucuronate-1-phosphate uridylyltransferase (LOC_Os06g48760) = any of OSTLU_51241, OSTLU_52106

Participating genes (3): OSTLU_40817, OSTLU_51241, OSTLU_52106